# Fatty acid biosynthesis - Nocardiopsis eucommiae
KEGG pathway nec00061
Organism: Nocardiopsis eucommiae (Prokaryotes > Bacteria > Actinomycetota > Nocardiopsis)
Genes are placed on KEGG's reference pathway by orthology. The organism may not use every step.
Class: Metabolism > Lipid metabolism

[Reactions]
Acetoacetyl-[acp] <=> (3R)-3-Hydroxybutanoyl-[acyl-carrier protein]. (3R)-3-Hydroxybutanoyl-[acyl-carrier protein] + NADP+ <=> Acetoacetyl-[acp] + NADPH + H+ (R04533, EC 1.1.1.100). Catalysed by 3-oxoacyl-[acyl-carrier protein] reductase: KGD82_07260, fabG (KGD82_10965), KGD82_14375, KGD82_15720, fabG (KGD82_20225), KGD82_20660.
3-Oxohexanoyl-[acp] <=> (3R)-3-Hydroxyhexanoyl-[acyl-carrier protein]. (3R)-3-Hydroxyhexanoyl-[acyl-carrier protein] + NADP+ <=> 3-Oxohexanoyl-[acp] + NADPH + H+ (R04953, EC 1.1.1.100). Catalysed by 3-oxoacyl-[acyl-carrier protein] reductase: KGD82_07260, fabG, KGD82_14375, KGD82_15720, KGD82_20660.
3-Oxooctanoyl-[acp] <=> (3R)-3-Hydroxyoctanoyl-[acyl-carrier protein]. (3R)-3-Hydroxyoctanoyl-[acyl-carrier protein] + NADP+ <=> 3-Oxooctanoyl-[acp] + NADPH + H+ (R04536, EC 1.1.1.100). Catalysed by 3-oxoacyl-[acyl-carrier protein] reductase: KGD82_07260, fabG, KGD82_14375, KGD82_15720, KGD82_20660.
3-Oxodecanoyl-[acp] <=> (3R)-3-Hydroxydecanoyl-[acyl-carrier protein]. (3R)-3-Hydroxydecanoyl-[acyl-carrier protein] + NADP+ <=> 3-Oxodecanoyl-[acp] + NADPH (R04534, EC 1.1.1.100). Catalysed by 3-oxoacyl-[acyl-carrier protein] reductase: KGD82_07260, fabG, KGD82_14375, KGD82_15720, KGD82_20660.
3-Oxododecanoyl-[acp] <=> (3R)-3-Hydroxydodecanoyl-[acyl-carrier protein]. (3R)-3-Hydroxydodecanoyl-[acyl-carrier protein] + NADP+ <=> 3-Oxododecanoyl-[acp] + NADPH + H+ (R04964, EC 1.1.1.100). Catalysed by 3-oxoacyl-[acyl-carrier protein] reductase: KGD82_07260, fabG, KGD82_14375, KGD82_15720, KGD82_20660.
3-Oxotetradecanoyl-[acp] <=> (3R)-3-Hydroxytetradecanoyl-[acyl-carrier protein]. (3R)-3-Hydroxytetradecanoyl-[acyl-carrier protein] + NADP+ <=> 3-Oxotetradecanoyl-[acp] + NADPH + H+ (R04566, EC 1.1.1.100). Catalysed by 3-oxoacyl-[acyl-carrier protein] reductase: KGD82_07260, fabG, KGD82_14375, KGD82_15720, KGD82_20660.
3-Oxohexadecanoyl-[acp] <=> (3R)-3-Hydroxypalmitoyl-[acyl-carrier protein]. (3R)-3-Hydroxypalmitoyl-[acyl-carrier protein] + NADP+ <=> 3-Oxohexadecanoyl-[acp] + NADPH + H+ (R04543, EC 1.1.1.100). Catalysed by 3-oxoacyl-[acyl-carrier protein] reductase: KGD82_07260, fabG, KGD82_14375, KGD82_15720, KGD82_20660.
Acetyl-CoA <=> Malonyl-CoA. ATP + Acetyl-CoA + HCO3- <=> ADP + Orthophosphate + Malonyl-CoA (R00742, EC 6.4.1.2). Catalysed by acetyl-CoA/propionyl-CoA/long-chain acyl-CoA carboxylase, biotin carboxylase, biotin carboxyl carrier protein: KGD82_03795.
Hexadecanoic acid => Palmitoyl-CoA. ATP + Hexadecanoic acid + CoA <=> AMP + Palmitoyl-CoA + Diphosphate (R01280, EC 6.2.1.3). Catalysed by long-chain-fatty-acid---CoA ligase: KGD82_08945.
3-Oxoacyl-[acyl-carrier protein] <=> (3R)-3-Hydroxyacyl-[acyl-carrier protein]. (3R)-3-Hydroxyacyl-[acyl-carrier protein] + NADP+ <=> 3-Oxoacyl-[acyl-carrier protein] + NADPH + H+ (R02767, EC 1.1.1.100). Catalysed by 3-oxoacyl-[acyl-carrier protein] reductase: KGD82_07260, fabG, KGD82_14375, KGD82_15720, KGD82_20660.
3-Oxostearoyl-[acp] <=> (3R)-3-Hydroxyoctadecanoyl-[acyl-carrier protein]. 3-Oxostearoyl-[acp] + NADPH + H+ <=> (3R)-3-Hydroxyoctadecanoyl-[acyl-carrier protein] + NADP+ (R07763, EC 1.1.1.100). Catalysed by 3-oxoacyl-[acyl-carrier protein] reductase: KGD82_07260, fabG, KGD82_14375, KGD82_15720, KGD82_20660.
Long-chain fatty acid => Long-chain acyl-CoA. ATP + Long-chain fatty acid + CoA <=> AMP + Diphosphate + Long-chain acyl-CoA (R00390, EC 6.2.1.3). Catalysed by long-chain-fatty-acid---CoA ligase: KGD82_08945.

[Other genes on the map]
KGD82_09980: acyl carrier protein [K02078]

[Modules complete in this genome]
beta-Oxidation, acyl-CoA synthesis (M00086)
